Riboflavin/FAD biosynthesis in Paracholeplasma brassicae O502

Genome GCF_000967915.1 (Mycoplasmota); 4 of 12 orthologous groups present.

- ribA, GTP cyclohydrolase II (COG0807; EC 3.5.4.25): BN853_RS05940 (WP_030005050.1, 391 aa)
- RibD2, 5-amino-6-(5-phosphoribosylamino)uracil reductase (COG1985; EC 1.1.1.193): BN853_RS05945 (WP_030005051.1, 336 aa)
- RibB, 3,4-dihydroxy-2-butanone 4-phosphate synthase (COG0108; EC 4.1.99.12): BN853_RS05940 (WP_030005050.1, 391 aa)
- RibF1, FAD synthase (COG0196; EC 2.7.7.2): BN853_RS04565 (WP_030004780.1, 297 aa)
Not found in this genome: gch3 (COG2429), ArfB (COG1402), RibD1 (COG0117), RibE (COG0054), RibC (COG0307), RibCA (COG1731), RifK (COG1339), RibL (COG0615)
